One subsystem of AGORA2 Anaerostipes caccae ERR2221104, a genome-scale metabolic model of Anaerostipes caccae ERR2221104, version 2.01: 12 reactions and 9 genes.

- dCMP + H2O + H+ <=> dUMP + Ammonium in the cytosol. DCMP Deaminase (EC 3.5.4.12), encoded by ERR2221104.contigs.RAST.CDS.1200.
- Deoxycytidine + H2O + H+ => Deoxyuridine + Ammonium in the cytosol. Deoxycytidine Deaminase (EC 3.5.4.5), encoded by ERR2221104.contigs.RAST.CDS.1280.
- 5,6-dihydrouracil + H2O => N-carbamoyl-beta-alaninate + H+ in the cytosol. Dihydropyrimidinase (5, 6-Dihydrouracil) (EC 3.5.2.2), encoded by ERR2221104.contigs.RAST.CDS.439 or ERR2221104.contigs.RAST.CDS.1798.
- N-carbamoyl-beta-alaninate + H2O + 2 H+ => beta-alanine + CO2 + Ammonium in the cytosol. B-Ureidopropionase (EC 3.5.1.6), encoded by ERR2221104.contigs.RAST.CDS.1801.
- 5,6-dihydrothymine + H2O => 3-Ureidoisobutyrate + H+ in the cytosol. Dihydropyrimidinase (Dihydrothymine) (EC 3.5.2.2), encoded by ERR2221104.contigs.RAST.CDS.1798 or ERR2221104.contigs.RAST.CDS.439.
- 3-Ureidoisobutyrate + H2O + 2 H+ => D-3-Amino-isobutanoate + CO2 + Ammonium in the cytosol. Beta-Ureidopropionase (D-3-Amino-Isobutanoate Forming), encoded by ERR2221104.contigs.RAST.CDS.1801.
- 5,6-dihydrothymine + NADP+ <=> H+ + NADPH + Thymine in the cytosol. Dihydrothymin Dehydrogenase (NADP) (EC 1.3.1.2), encoded by ERR2221104.contigs.RAST.CDS.1797.
- 5,6-dihydrouracil + NADP+ => H+ + NADPH + uracil in the cytosol. dihydrouracil dehydrogenase (NADP) irreversible, encoded by ERR2221104.contigs.RAST.CDS.1797.
- phosphate + Uridine <=> alpha-D-Ribose 1-phosphate + uracil in the cytosol. Pyrimidine-Nucleoside Phosphorylase (Uracil) (EC 2.4.2.2, 2.4.2.3), encoded by ERR2221104.contigs.RAST.CDS.1721 or ERR2221104.contigs.RAST.CDS.1459.
- cytosine + alpha-D-Ribose 1-phosphate <=> Cytidine + phosphate in the cytosol. pyrimidine nucleoside phosphorylase cytosine (EC 2.4.2.2), encoded by ERR2221104.contigs.RAST.CDS.1721.
- Cytidine + H2O + H+ => Ammonium + Uridine in the cytosol. Cytidine Deaminase (EC 3.5.4.5), encoded by ERR2221104.contigs.RAST.CDS.1280.
- dUTP + H2O => dUMP + H+ + Diphosphate in the cytosol. DUTP Diphosphatase (EC 3.6.1.-, 3.6.1.23, 3.6.1.9), encoded by ERR2221104.contigs.RAST.CDS.1713.

Genes: ERR2221104.contigs.RAST.CDS.1801, ERR2221104.contigs.RAST.CDS.1280, ERR2221104.contigs.RAST.CDS.1200, ERR2221104.contigs.RAST.CDS.439, ERR2221104.contigs.RAST.CDS.1798, ERR2221104.contigs.RAST.CDS.1797, ERR2221104.contigs.RAST.CDS.1713, ERR2221104.contigs.RAST.CDS.1721, ERR2221104.contigs.RAST.CDS.1459

Subsystem: Pyrimidine catabolism